Organism: Manihot esculenta
Source: MapMan bin assignment (MapMan store resource 540)

Bifunctional ketoglutarate reductase and saccharopine dehydrogenase (1):
LOC110603783

Piperideine-6-carboxylate dehydrogenase (4):
LOC110613709 LOC110626659 LOC110626662 manes.11g017900

D-2-hydroxyglutarate synthase (1):
- LOC110615026 (uncharacterized LOC110615026)

D-2-hydroxyglutarate dehydrogenase (1):
- LOC110601604 (D-2-hydroxyglutarate dehydrogenase, mitochondrial)

MapMan bin: Amino acid metabolism > amino acid degradation > lysine
Identifier: 4.6.4
Parent bin: Amino acid metabolism > amino acid degradation
Child terms with annotated genes: Amino acid metabolism > amino acid degradation > lysine > bifunctional lysine ketoglutarate reductase and saccharopine dehydrogenase (1); Amino acid metabolism > amino acid degradation > lysine > piperideine-6-carboxylate dehydrogenase (4); Amino acid metabolism > amino acid degradation > lysine > D-2-hydroxyglutarate synthase (1); Amino acid metabolism > amino acid degradation > lysine > D-2-hydroxyglutarate dehydrogenase (1)
